Clusters of the STRING functional association network
Organism: Nicotiana tabacum

Mixed, incl. Negative regulation of DNA-templated transcription, initiation, and Protein of unknown function DUF2921: LOC107775756, LOC107776886, LOC107793667, LOC107803284, LOC107804873, LOC107818476
Mixed, incl. Protein of unknown function (DUF295), and F-box associated domain: LOC107767945, LOC107769511, LOC107772043, LOC107784616, LOC107795776, LOC107816094, LOC107827452
Mixed, incl. Shugoshin, C-terminal, and Negative regulation of hormone metabolic process: LOC107775068, LOC107784894, LOC107790894, LOC107822592, LOC107824419, LOC107830707
Mostly uncharacterized, incl. F-box associated, and Zinc finger-XS domain: LOC107768604, LOC107770643, LOC107771209, LOC107774361, LOC107775382, LOC107781051, LOC107783290, LOC107783832, LOC107786486, LOC107786791, LOC107789244, LOC107792389, LOC107792799, LOC107796514, LOC107801333, LOC107802372, LOC107804170, LOC107819898, LOC107820752, LOC107822711, LOC107824652, LOC107827727
Mostly uncharacterized, incl. F-box associated, and Zinc finger-XS domain: LOC107768604, LOC107771209, LOC107774361, LOC107775382, LOC107781051, LOC107783290, LOC107783832, LOC107786486, LOC107796514, LOC107801333, LOC107802372, LOC107804170, LOC107819898, LOC107820752, LOC107822711, LOC107824652, LOC107827727
Mixed, incl. GET complex, and Tubulin-specific chaperone E: LOC107768604, LOC107771209, LOC107781051, LOC107783832, LOC107786486, LOC107796514, LOC107801333, LOC107802372, LOC107819898, LOC107824652
Mixed, incl. GET complex, and F-box associated: LOC107781051, LOC107783832, LOC107796514, LOC107801333, LOC107819898
Mixed, incl. Protein of unknown function DUF1685, and PUB protein, U-box domain, plant: LOC107770643, LOC107786791, LOC107789244, LOC107792389, LOC107792799
Mixed, incl. UPF0113, PUA domain, and Ribosome biogenesis protein Rpf2: LOC107771235, LOC107780918, LOC107796512, LOC107816947, LOC107825723, LOC107830196
Late blight resistance protein R1 , and MTERF superfamily, mitochondrial/chloroplastic: LOC107777872, LOC107810478, LOC107816834, LOC107826212, LOC107830128
Mixed, incl. Late blight resistance protein R1, and Mitochondrial termination factor repeats: LOC107763572, LOC107790813, LOC107802811, LOC107811422, LOC107813332
Mostly uncharacterized, incl. Dynein light intermediate chain binding, and Meiosis-specific protein ASY3-like: LOC107760664, LOC107761567, LOC107764738, LOC107766122, LOC107770098, LOC107771468, LOC107771949, LOC107772113, LOC107772673, LOC107775302, LOC107775415, LOC107776280, LOC107778157, LOC107780040, LOC107782474, LOC107782820, LOC107785398, LOC107787117, LOC107789017, LOC107791924, LOC107793234, LOC107793611, LOC107794156, LOC107794521, LOC107797915, LOC107799338, LOC107807743, LOC107808825, LOC107809324, LOC107810335, LOC107812359, LOC107812534, LOC107816213, LOC107816442, LOC107819785, LOC107819864, LOC107821905, LOC107824326, LOC107824910, LOC107825957, LOC107832656
Mostly uncharacterized, incl. Dynein light intermediate chain binding, and Meiosis-specific protein ASY3-like: LOC107760664, LOC107761567, LOC107764738, LOC107766122, LOC107770098, LOC107771468, LOC107771949, LOC107772113, LOC107772673, LOC107775415, LOC107776280, LOC107780040, LOC107782474, LOC107782820, LOC107785398, LOC107787117, LOC107789017, LOC107793234, LOC107793611, LOC107794156, LOC107794521, LOC107797915, LOC107799338, LOC107807743, LOC107808825, LOC107809324, LOC107810335, LOC107812359, LOC107812534, LOC107816213, LOC107816442, LOC107819785, LOC107819864, LOC107824326, LOC107824910, LOC107832656
Mixed, incl. Dynein light intermediate chain binding, and Meiosis-specific protein ASY3-like: LOC107760664, LOC107761567, LOC107770098, LOC107772113, LOC107772673, LOC107775415, LOC107776280, LOC107780040, LOC107785398, LOC107787117, LOC107789017, LOC107793611, LOC107794156, LOC107794521, LOC107799338, LOC107808825, LOC107809324, LOC107812359, LOC107812534, LOC107819785, LOC107824326
Mixed, incl. Uncharacterized protein At4g26450-like, and Meiosis-specific protein ASY3-like: LOC107772113, LOC107772673, LOC107775415, LOC107780040, LOC107787117, LOC107789017, LOC107793611, LOC107794156, LOC107808825, LOC107809324, LOC107812359, LOC107812534, LOC107819785
Mixed, incl. Meiosis-specific protein ASY3-like, and Uncharacterized protein At4g26450-like: LOC107772113, LOC107772673, LOC107775415, LOC107780040, LOC107812534, LOC107819785
Mixed, incl. Uncharacterized protein At4g26450-like, and Protein WVD2-like 5/6: LOC107787117, LOC107789017, LOC107794156, LOC107808825, LOC107809324
Mixed, incl. BAH domain, and Bromo adjacent homology (BAH) domain: LOC107766122, LOC107771468, LOC107771949, LOC107782474, LOC107793234, LOC107807743, LOC107816213, LOC107816442, LOC107819864, LOC107824910, LOC107832656
Mixed, incl. Bromo adjacent homology (BAH) domain, and Cotton fibre expressed protein: LOC107766122, LOC107771468, LOC107771949, LOC107793234, LOC107816213
Dynein light intermediate chain binding, and Termination of RNA polymerase II transcription: LOC107775302, LOC107778157, LOC107791924, LOC107821905, LOC107825957
Mixed, incl. GLABROUS1 enhancer-binding protein family, and Plant pleckstrin homology-like region: LOC107763459, LOC107765756, LOC107770456, LOC107789537, LOC107794172, LOC107802658, LOC107815434, LOC107829054
Mixed, incl. Phytol kinase activity, and J-protein Zuotin/DnaJC2: LOC107760820, LOC107763536, LOC107763537, LOC107792762, LOC107806771, LOC107807450, LOC107808398, LOC107810717, LOC107817421, LOC107818787, LOC107822915, NtPT3
Phytol kinase activity, and GRAS domain family: LOC107760820, LOC107763536, LOC107807450, LOC107808398, LOC107817421, LOC107822915
Preribosome, large subunit precursor, and Ribosome biogenesis protein Rpf2: LOC107760163, LOC107770015, LOC107772222, LOC107781437, LOC107801373, LOC107806245, LOC107806357, LOC107807980, LOC107808294, LOC107808655, LOC107809177, LOC107817240, LOC107817314, LOC107827671
Mixed, incl. Regulation of leaf formation, and Telomere repeat-binding protein, plant: LOC107758959, LOC107759524, LOC107760589, LOC107766344, LOC107767282, LOC107767690, LOC107768280, LOC107768750, LOC107769071, LOC107769779, LOC107783434, LOC107788815, LOC107792920, LOC107793439, LOC107794410, LOC107798601, LOC107802201, LOC107804272, LOC107806110, LOC107808579, LOC107809759, LOC107809815, LOC107810514, LOC107810976, LOC107811695, LOC107811765, LOC107816652, LOC107816678, LOC107816727, LOC107817110, LOC107817617, LOC107818585, LOC107823216, LOC107824270, LOC107824835, LOC107827848, LOC107831728, ERF179
Mixed, incl. Telomere repeat-binding protein, plant, and ATG8-interacting protein 1/2: LOC107758959, LOC107759524, LOC107760589, LOC107768280, LOC107769071, LOC107783434, LOC107788815, LOC107792920, LOC107793439, LOC107794410, LOC107802201, LOC107804272, LOC107806110, LOC107808579, LOC107809759, LOC107809815, LOC107810976, LOC107811695, LOC107811765, LOC107816678, LOC107816727, LOC107818585, LOC107823216, LOC107824270, LOC107824835, LOC107827848, LOC107831728
Mixed, incl. Telomere repeat-binding protein, plant, and ATG8-interacting protein 1/2: LOC107758959, LOC107759524, LOC107769071, LOC107783434, LOC107793439, LOC107794410, LOC107802201, LOC107804272, LOC107806110, LOC107808579, LOC107809759, LOC107809815, LOC107810976, LOC107811695, LOC107811765, LOC107816678, LOC107816727, LOC107818585, LOC107823216, LOC107824270, LOC107824835, LOC107827848
Mixed, incl. ATG8-interacting protein 1/2, and Regulation of leaf formation: LOC107759524, LOC107769071, LOC107793439, LOC107794410, LOC107804272, LOC107808579, LOC107809759, LOC107809815, LOC107811695, LOC107811765, LOC107816678, LOC107818585, LOC107823216, LOC107824835, LOC107827848
Mixed, incl. Protein time for coffee, and ATG8-interacting protein 1/2: LOC107809815, LOC107816678, LOC107823216, LOC107824835, LOC107827848
Protein EARLY FLOWERING 3-like, and Transcription factor PIF3-like: LOC107793439, LOC107804272, LOC107808579, LOC107811695, LOC107811765, LOC107818585
Mixed, incl. PeBoW complex, and WDR74/Nsa1: LOC107760163, LOC107781437, LOC107806245, LOC107807980, LOC107809177, LOC107817314
Mixed, incl. ATG8-interacting protein 1/2, and WRC: LOC107760589, LOC107768280, LOC107788815, LOC107792920, LOC107831728
Mixed, incl. ElonginA binding-protein 1, and Transcription factor bHLH92/bHLH041-like: LOC107766344, LOC107767282, LOC107767690, LOC107768750, LOC107769779, LOC107810514, LOC107817617
Mostly uncharacterized, incl. Multicellular organismal movement, and FCS-Like Zinc finger 12/13/14: LOC107759283, LOC107767090, LOC107767393, LOC107767809, LOC107772225, LOC107772558, LOC107777652, LOC107778336, LOC107778449, LOC107782001, LOC107788315, LOC107789051, LOC107789134, LOC107790733, LOC107792031, LOC107793079, LOC107793877, LOC107802626, LOC107804961, LOC107807106, LOC107808640, LOC107811478, LOC107811702, LOC107816395, LOC107817192, LOC107821362, LOC107822106, LOC107822821, LOC107831940, LOC107832468
Mostly uncharacterized, incl. FCS-Like Zinc finger 12/13/14, and Telomere repeat-binding protein, plant: LOC107759283, LOC107767393, LOC107772558, LOC107777652, LOC107778336, LOC107789051, LOC107790733, LOC107792031, LOC107793079, LOC107793877, LOC107802626, LOC107804961, LOC107807106, LOC107808640, LOC107811478, LOC107811702, LOC107816395, LOC107817192, LOC107821362, LOC107822106, LOC107831940, LOC107832468
Mixed, incl. FCS-Like Zinc finger 12/13/14, and Plant organelle RNA recognition domain: LOC107772558, LOC107777652, LOC107778336, LOC107790733, LOC107793079, LOC107802626, LOC107808640, LOC107811702, LOC107816395, LOC107817192, LOC107822106, LOC107831940, LOC107832468
Mixed, incl. Plant organelle RNA recognition domain, and Scopolin beta-glucosidase activity: LOC107777652, LOC107793079, LOC107802626, LOC107808640, LOC107811702
Mixed, incl. FCS-Like Zinc finger 12/13/14, and Transcription factor bHLH95-like, basic helix-loop-helix domain: LOC107772558, LOC107778336, LOC107790733, LOC107816395, LOC107831940
Telomere repeat-binding protein, plant, and CYC/TB1, R domain: LOC107789051, LOC107792031, LOC107804961, LOC107807106, LOC107821362
Mixed, incl. Multicellular organismal movement, and Myb/SANT-like DNA-binding domain 4: LOC107767090, LOC107767809, LOC107772225, LOC107782001, LOC107789134, LOC107822821
